# Chlorocyclohexane and chlorobenzene degradation - Ectopseudomonas chengduensis
KEGG pathway pche00361
Organism: Ectopseudomonas chengduensis (Prokaryotes > Bacteria > other Gammaproteobacteria > Ectopseudomonas)
Genes are placed on KEGG's reference pathway by orthology. The organism may not use every step.
Class: Metabolism > Xenobiotics biodegradation and metabolism

## Reactions
Chloroacetic acid => Glycolate. Chloroacetic acid + H2O <=> Glycolate + Hydrochloric acid (R05287, EC 3.8.1.2). Catalysed by 2-haloacid dehalogenase: QYM18_00560.
4-Chlorocatechol => 3-Chloro-cis,cis-muconate. 4-Chlorocatechol + Oxygen <=> 3-Chloro-cis,cis-muconate (R04258, EC 1.13.11.1). Catalysed by catechol 1,2-dioxygenase: catA (QYM18_03955).
3-Chloro-cis,cis-muconate => Protoanemonin. 3-Chloro-cis,cis-muconate <=> Protoanemonin + Hydrochloric acid + CO2 (R05390, EC 5.5.1.1). Catalysed by muconate cycloisomerase: QYM18_03965.
Tetrachlorocatechol => Tetrachloro-cis,cis-muconate. Tetrachlorocatechol + Oxygen <=> Tetrachloro-cis,cis-muconate (R09134, EC 1.13.11.1). Catalysed by catechol 1,2-dioxygenase: catA.
